RPA2: predicted functional interactions
Reactome functional interaction network. Organism: Homo sapiens.

- RPA2 has a predicted functional interaction (classifier score) with ACTL6A (0.88), ASH2L (0.89), ATAD5 (0.93), CCAR2 (0.88), CCNB1 (0.90), CCNK (0.89), CDC5L (0.93), CDK9 (0.94), CHAF1B (0.92), CHD4 (0.88), CHEK2 (0.88), CHTF18 (0.93), CSNK2A1 (0.89), CSNK2A2 (0.92), DHX9 (0.88), EXOSC10 (0.88), GIGYF2 (0.88), GINS4 (0.93), HLTF (0.93), HMGB1 (0.89), HUWE1 (0.93), KDM1A (0.90), KIF22 (0.88), MACROH2A1 (0.92), MAPK1 (0.90), MAPK14 (0.90), MAPK3 (0.90), MASTL (0.89), MCMBP (0.91), MDC1 (0.88), MMS19 (0.89), NAP1L1 (0.89), NFRKB (0.88), NONO (0.90), NPM1 (0.89), PALB2 (0.89), PDS5A (0.88), PIAS1 (0.89), PRKCD (0.89), PRKDC (0.89), RBBP4 (0.92), RBBP7 (0.90), RECQL (0.89), RFWD3 (0.89), RIF1 (0.88), RPS3 (0.88), RRM1 (0.92), RUVBL1 (0.88), RUVBL2 (0.88), SET (0.90), SFPQ (0.88), SMARCA5 (0.93), SMARCAD1 (0.88), SMC1A (0.89), SMC3 (0.95), SMC5 (0.89), SSRP1 (0.92), SUPT16H (0.89), TOP1 (0.88), TOP2A (0.88), TP53BP1 (0.90), TRIM28 (0.89), TRIP12 (0.89), TTK (0.90), UBA1 (0.88), UBE2N (0.89), UBR5 (0.88), UNG (0.91), WDHD1 (0.90), WDR76 (0.89), WNK1 (0.88), WRNIP1 (0.88), XRCC5 (0.96), XRCC6 (0.96).